Porphyrin metabolism - Clostridium felsineum DSM 794
KEGG pathway cfb00860
Organism: Clostridium felsineum DSM 794 (Prokaryotes > Bacteria > Clostridia > Clostridium)
Derived from the reference map by orthology, which does not show that the pathway is active here.
Class: Metabolism > Metabolism of cofactors and vitamins

Porphyrins are a group of chemical compounds with the backbone ring structure consisting of four linked pyrrole units. Metal complexes of porphyrins, as well as those of corrinoids with the one-carbon shorter ring structure, play important biological roles. They include iron-containing heme, magnesium-containing chlorophyll, nickel-containing coenzyme F430 and cobalt-containing cobamide (such as vitamin B12 coenzyme) as shown in this map.

Cobalamin biosynthesis, anaerobic, uroporphyrinogen III => sirohydrochlorin => cobyrinate a,c-diamide (module M00924, complete in this genome)
Step 1: Uroporphyrinogen III => Precorrin 2. 2 S-Adenosyl-L-methionine + Uroporphyrinogen III <=> 2 S-Adenosyl-L-homocysteine + Precorrin 2 (R03194, EC 2.1.1.107). Catalysed by uroporphyrinogen III methyltransferase / synthase: cysG_1 (CLFE_000180).
Step 2: Precorrin 2 => Sirohydrochlorin. Precorrin 2 + NAD+ <=> Sirohydrochlorin + NADH + H+ (R03947, EC 1.3.1.76). Catalysed by precorrin-2 dehydrogenase: cysG_2 (CLFE_000200).
Step 3: Sirohydrochlorin => Cobalt-sirohydrochlorin. Sirohydrochlorin + Cobalt ion <=> Cobalt-sirohydrochlorin + 2 H+ (R05807, EC 4.99.1.3). Catalysed by sirohydrochlorin cobaltochelatase: cbiK (CLFE_019370).
Step 4: Cobalt-sirohydrochlorin => Cobalt-factor III. Cobalt-sirohydrochlorin + S-Adenosyl-L-methionine <=> Cobalt-factor III + S-Adenosyl-L-homocysteine (R05808, EC 2.1.1.151). Catalysed by precorrin-2/cobalt-factor-2 C20-methyltransferase: cbiL (CLFE_019430).
Step 5: Cobalt-factor III => Cobalt-precorrin 4. S-Adenosyl-L-methionine + Cobalt-factor III + Reduced acceptor <=> S-Adenosyl-L-homocysteine + Cobalt-precorrin 4 + Acceptor (R11580, EC 2.1.1.272). Catalysed by precorrin-3B C17-methyltransferase / cobalt-factor III methyltransferase: cbiH (CLFE_019460).
Step 6: Cobalt-precorrin 4 => Cobalt-precorrin 5A. Cobalt-precorrin 4 + S-Adenosyl-L-methionine <=> Cobalt-precorrin 5A + S-Adenosyl-L-homocysteine (R05810, EC 2.1.1.271). Catalysed by precorrin-4/cobalt-precorrin-4 C11-methyltransferase: cbiF (CLFE_019440).
Step 7: Cobalt-precorrin 5A => Cobalt-precorrin 5B. Cobalt-precorrin 5A + H2O <=> Cobalt-precorrin 5B + Acetaldehyde (R07772, EC 3.7.1.12). Catalysed by cobalt-precorrin 5A hydrolase: cbiG (CLFE_019340).
Step 8: Cobalt-precorrin 5B => Cobalt-precorrin 6. Cobalt-precorrin 5B + S-Adenosyl-L-methionine <=> Cobalt-precorrin 6 + S-Adenosyl-L-homocysteine (R07773, EC 2.1.1.195). Catalysed by cobalt-precorrin-5B (C1)-methyltransferase: cbiD (CLFE_019410).
Step 9: Cobalt-precorrin 6 => Cobalt-dihydro-precorrin 6. Cobalt-precorrin 6 + NADH + H+ <=> Cobalt-dihydro-precorrin 6 + NAD+ (R05812, EC 1.3.1.106). Catalysed by precorrin-6A/cobalt-precorrin-6A reductase: cbiJ (CLFE_019450).
Step 10: Cobalt-dihydro-precorrin 6 => Cobalt-precorrin 7. Cobalt-dihydro-precorrin 6 + S-Adenosyl-L-methionine <=> Cobalt-precorrin 7 + S-Adenosyl-L-homocysteine + CO2 (R07774, EC 2.1.1.196). Catalysed by cobalt-precorrin-6B (C15)-methyltransferase: cbiT (CLFE_019420).
Step 11: Cobalt-precorrin 7 => Cobalt-precorrin 8. Cobalt-precorrin 7 + S-Adenosyl-L-methionine <=> Cobalt-precorrin 8 + S-Adenosyl-L-homocysteine (R07775, EC 2.1.1.289). Catalysed by cobalt-precorrin-7 (C5)-methyltransferase: cbiET (CLFE_037840).
Step 12: Cobalt-precorrin 8 <=> Cobyrinate (R05814, EC 5.4.99.60). Catalysed by precorrin-8X/cobalt-precorrin-8 methylmutase: cbiC (CLFE_019400).
Step 13: Cobyrinate => Cob(II)yrinate a,c diamide. Cobyrinate + 2 L-Glutamine + 2 ATP + 2 H2O <=> Cob(II)yrinate a,c diamide + 2 L-Glutamate + 2 ADP + 2 Orthophosphate (R05815, EC 6.3.5.11). Catalysed by cobyrinic acid a,c-diamide synthase: cbiA (CLFE_019390).

Heme biosynthesis, archaea, siroheme => heme (module M00847, complete in this genome)
Step 1: Siroheme => 12,18-Didecarboxysiroheme. Siroheme <=> 12,18-Didecarboxysiroheme + 2 CO2 (R12000, EC 4.1.1.111). Catalysed by siroheme decarboxylase: CLFE_011610.
Step 2: 12,18-Didecarboxysiroheme <=> Fe-coproporphyrin III (R12001). Catalysed by Fe-coproporphyrin III synthase: mftC_2 (CLFE_011590), pqqE_3 (CLFE_043890).
Step 3: Fe-coproporphyrin III => Heme. Fe-coproporphyrin III + 2 S-Adenosyl-L-methionine <=> Heme + 2 CO2 + 2 5'-Deoxyadenosine + 2 L-Methionine (R12002, EC 1.3.98.6). Catalysed by AdoMet-dependent heme synthase: mftC_3 (CLFE_011600).

Cobalamin biosynthesis, cobyrinate a,c-diamide => cobalamin (module M00122, partly present)
Step 1: Cob(II)yrinate a,c diamide => Adenosyl cobyrinate a,c diamide. Reaction R12184. No gene is listed for this step.
Step 2: Adenosyl cobyrinate a,c diamide => Adenosyl cobyrinate hexaamide. Adenosyl cobyrinate a,c diamide + 4 L-Glutamine + 4 ATP + 4 H2O <=> Adenosyl cobyrinate hexaamide + 4 L-Glutamate + 4 Orthophosphate + 4 ADP (R05225, EC 6.3.5.10). Catalysed by adenosylcobyric acid synthase: cobQ (CLFE_019380).
Step 3: Adenosyl cobyrinate hexaamide => Adenosyl cobinamide. ATP + Adenosyl cobyrinate hexaamide + (R)-1-Aminopropan-2-ol <=> ADP + Orthophosphate + Adenosyl cobinamide (R07302, EC 6.3.1.10). Catalysed by adenosylcobinamide-phosphate synthase: cobD_2 (CLFE_037850).
Step 4: Adenosyl cobinamide => Adenosyl cobinamide phosphate. Adenosyl cobinamide + ATP <=> Adenosyl cobinamide phosphate + ADP (R05221, EC 2.7.1.156). Catalysed by adenosylcobinamide kinase / adenosylcobinamide-phosphate guanylyltransferase: cobU (CLFE_019470). Alternatively: Adenosyl cobinamide + GTP <=> Adenosyl cobinamide phosphate + GDP (R06558, EC 2.7.1.156). Catalysed by adenosylcobinamide kinase / adenosylcobinamide-phosphate guanylyltransferase: cobU.
Alternative to steps 3-4: Adenosyl cobyrinate hexaamide => Adenosyl cobinamide phosphate. Adenosyl cobyrinate hexaamide + D-1-Aminopropan-2-ol O-phosphate + ATP <=> Adenosyl cobinamide phosphate + ADP + Orthophosphate (R06529, EC 6.3.1.10). Catalysed by adenosylcobinamide-phosphate synthase: cobD_2.
Step 5: Adenosyl cobinamide phosphate => Adenosine-GDP-cobinamide. Adenosyl cobinamide phosphate + GTP <=> Adenosine-GDP-cobinamide + Diphosphate (R05222, EC 2.7.7.62). Catalysed by adenosylcobinamide kinase / adenosylcobinamide-phosphate guanylyltransferase: cobU.
Step 6: New starting compound: Dimethylbenzimidazole => N1-(5-Phospho-alpha-D-ribosyl)-5,6-dimethylbenzimidazole. Nicotinate D-ribonucleotide + Dimethylbenzimidazole <=> Nicotinate + N1-(5-Phospho-alpha-D-ribosyl)-5,6-dimethylbenzimidazole + H+ (R04148, EC 2.4.2.21). Catalysed by nicotinate-nucleotide--dimethylbenzimidazole phosphoribosyltransferase: cobT (CLFE_019360).
Step 7: N1-(5-Phospho-alpha-D-ribosyl)-5,6-dimethylbenzimidazole => alpha-Ribazole. N1-(5-Phospho-alpha-D-ribosyl)-5,6-dimethylbenzimidazole + H2O <=> alpha-Ribazole + Orthophosphate (R04594, EC 3.1.3.73). Catalysed by alpha-ribazole phosphatase: pspA_2 (CLFE_019490).
Step 8: Adenosine-GDP-cobinamide + alpha-Ribazole => Cobamide coenzyme. Cobamide coenzyme + GMP <=> Adenosine-GDP-cobinamide + alpha-Ribazole (R05223, EC 2.7.8.26). Catalysed by adenosylcobinamide-GDP ribazoletransferase: cobS (CLFE_019480).

Heme biosynthesis, plants and bacteria, glutamate => heme (module M00121, partly present)
Step 1: L-Glutamate => L-Glutamyl-tRNA(Glu). tRNA(Glu) + L-Glutamate + ATP <=> L-Glutamyl-tRNA(Glu) + Diphosphate + AMP (R05578, EC 6.1.1.17). Catalysed by glutamyl-tRNA synthetase: gltX (CLFE_016150).
Step 2: L-Glutamyl-tRNA(Glu) => (S)-4-Amino-5-oxopentanoate. L-Glutamyl-tRNA(Glu) + NADPH + H+ <=> (S)-4-Amino-5-oxopentanoate + tRNA(Glu) + NADP+ (R04109, EC 1.2.1.70). Catalysed by glutamyl-tRNA reductase: hemA (CLFE_000210).
Step 3: (S)-4-Amino-5-oxopentanoate => 5-Aminolevulinate. 5-Aminolevulinate <=> (S)-4-Amino-5-oxopentanoate (R02272, EC 5.4.3.8). Catalysed by glutamate-1-semialdehyde 2,1-aminomutase: hemL (CLFE_000170).
Step 4: 5-Aminolevulinate => Porphobilinogen. 2 5-Aminolevulinate <=> Porphobilinogen + 2 H2O (R00036, EC 4.2.1.24). Catalysed by porphobilinogen synthase: hemB_1 (CLFE_000160), hemB_2 (CLFE_017020).
Step 5: Porphobilinogen => Hydroxymethylbilane. 4 Porphobilinogen + H2O <=> Hydroxymethylbilane + 4 Ammonia (R00084, EC 2.5.1.61). Catalysed by hydroxymethylbilane synthase: hemC (CLFE_000190).
Step 6: Hydroxymethylbilane => Uroporphyrinogen III. Hydroxymethylbilane <=> Uroporphyrinogen III + H2O (R03165, EC 4.2.1.75). Catalysed by uroporphyrinogen III methyltransferase / synthase: cysG_1.
Step 7: Uroporphyrinogen III => Coproporphyrinogen III. Reaction R03197. No gene is listed for this step.
Step 8: Coproporphyrinogen III => Protoporphyrinogen IX. Coproporphyrinogen III + 2 S-Adenosyl-L-methionine <=> Protoporphyrinogen IX + 2 CO2 + 2 L-Methionine + 2 5'-Deoxyadenosine (R06895, EC 1.3.98.3). Catalysed by oxygen-independent coproporphyrinogen III oxidase: hemN (CLFE_005420).
Step 9: Protoporphyrinogen IX => Protoporphyrin. Reaction R03222 or R09489 or R12605. No gene is listed for this step.
Step 10: Protoporphyrin => Heme. Reaction R00310. No gene is listed for this step.

Cobalamin biosynthesis, aerobic, uroporphyrinogen III => precorrin 2 => cobyrinate a,c-diamide (module M00925, partly present)
Step 1: Uroporphyrinogen III => Precorrin 2. Reaction R03194 (cysG_1), as in step 1 of module M00924.
Step 2: Precorrin 2 => Precorrin 3A. S-Adenosyl-L-methionine + Precorrin 2 <=> S-Adenosyl-L-homocysteine + Precorrin 3A + H+ (R03948, EC 2.1.1.130). Catalysed by precorrin-2/cobalt-factor-2 C20-methyltransferase: cbiL.
Step 3: Precorrin 3A => Precorrin 3B. Reaction R05217. No gene is listed for this step.
Step 4: Precorrin 3B => Precorrin 4. S-Adenosyl-L-methionine + Precorrin 3B <=> S-Adenosyl-L-homocysteine + Precorrin 4 (R05180, EC 2.1.1.131). Catalysed by precorrin-3B C17-methyltransferase / cobalt-factor III methyltransferase: cbiH.
Step 5: Precorrin 4 => Precorrin 5. S-Adenosyl-L-methionine + Precorrin 4 <=> S-Adenosyl-L-homocysteine + Precorrin 5 (R05181, EC 2.1.1.133). Catalysed by precorrin-4/cobalt-precorrin-4 C11-methyltransferase: cbiF.
Step 6: Precorrin 5 => Precorrin 6X. Reaction R05219. No gene is listed for this step.
Step 7: Precorrin 6X => Precorrin 6Y. Precorrin 6Y + NADP+ <=> Precorrin 6X + NADPH + H+ (R05150, EC 1.3.1.54). Catalysed by precorrin-6A/cobalt-precorrin-6A reductase: cbiJ.
Step 8: Precorrin 6Y => Precorrin 8X. Reaction R05149. No gene is listed for this step.
Step 9: Precorrin 8X <=> Hydrogenobyrinate (R05177, EC 5.4.99.61). Catalysed by precorrin-8X/cobalt-precorrin-8 methylmutase: cbiC.
Step 10: Hydrogenobyrinate => Hydrogenobyrinate a,c diamide. Hydrogenobyrinate + 2 L-Glutamine + 2 ATP + 2 H2O <=> Hydrogenobyrinate a,c diamide + 2 Orthophosphate + 2 L-Glutamate + 2 ADP (R05224, EC 6.3.5.9). Catalysed by cobyrinic acid a,c-diamide synthase: cbiA.
Step 11: Hydrogenobyrinate a,c diamide => Cob(II)yrinate a,c diamide. Reaction R05227. No gene is listed for this step.

Further reactions
L-Threonine => L-Threonine O-3-phosphate. L-Threonine + ATP <=> L-Threonine O-3-phosphate + ADP (R06531, EC 2.7.1.177). Catalysed by L-threonine kinase: pduX (CLFE_019350).
L-Threonine O-3-phosphate => D-1-Aminopropan-2-ol O-phosphate. L-Threonine O-3-phosphate <=> D-1-Aminopropan-2-ol O-phosphate + CO2 (R06530, EC 4.1.1.81). Catalysed by threonine-phosphate decarboxylase: cobD_1 (CLFE_019330).

Modules complete in this genome
Heme biosynthesis, archaea, siroheme => heme (M00847)
Cobalamin biosynthesis, anaerobic, uroporphyrinogen III => sirohydrochlorin => cobyrinate a,c-diamide (M00924)
